# Protein biosynthesis > translation initiation > Pre-Initiation Complex (PIC) module > eIF2 Met-tRNA binding factor activity > eIF2-GDP recycling complex (eIF2B) > component eIF2B-beta

Organism: Eragrostis curvula
Source: MapMan bin assignment (PLAZA 5.0)

Genes assigned to this bin (1):
- EJB05_22588

Identifier: 17.4.1.2.3.2
Parent bin: Protein biosynthesis > translation initiation > Pre-Initiation Complex (PIC) module > eIF2 Met-tRNA binding factor activity > eIF2-GDP recycling complex (eIF2B)
